Entner-Doudoroff pathway in Bacterioplanoides SCSIO 12839

Genome GCF_024397975.1 (Gammaproteobacteria); 1 of 1 orthologous groups present.

- Eda, 2-keto-3-deoxy-6-phosphogluconate aldolase (COG0800; EC 4.1.2.14): KFF03_RS11160 (WP_255857000.1, 203 aa)
  2-dehydro-3-deoxy-6-phospho-D-gluconate = D-glyceraldehyde 3-phosphate + pyruvate
